L-serine biosynthesis in Colletotrichum orchidophilum

Class: Amino-acid biosynthesis. Proteins placed by automatic annotation (unreviewed entries).

Sub-pathway: L-serine from 3-phospho-D-glycerate
Step 1 of 3: phosphoglycerate dehydrogenase (EC 1.1.1.95). Genes: CORC01_06684 (A0A1G4B9J9)
  (2R)-3-phosphoglycerate + NAD(+) = 3-phosphooxypyruvate + NADH + H(+) [RHEA:12641]
Step 2 of 3: phosphoserine transaminase (EC 2.6.1.52). Genes: CORC01_09283 (A0A1G4B1Z4)
  O-phospho-L-serine + 2-oxoglutarate = 3-phosphooxypyruvate + L-glutamate [RHEA:14329]
  4-(phosphooxy)-L-threonine + 2-oxoglutarate = (R)-3-hydroxy-2-oxo-4-phosphooxybutanoate + L-glutamate [RHEA:16573]

Not placed at a step:
Other members. Genes: CORC01_04927 (A0A1G4BEF2)
